Organism: Manihot esculenta
Source: PlantRegMap
Method: promoter motif matches that lie in conserved elements or pass the FunTFBS conservation filter

Targets with a functional binding site (FunTFBS) (88):
Manes.16G057200, Manes.01G156900, Manes.01G001900, Manes.18G003600, Manes.09G056600, Manes.02G002300, Manes.11G097200, Manes.10G109500, Manes.08G006700, Manes.08G033100, Manes.14G034000, Manes.02G002400, Manes.02G161700, Manes.01G054300, Manes.04G125000, Manes.16G046700, Manes.01G053500, Manes.12G148400, Manes.16G052100, Manes.07G117000, Manes.01G056200, Manes.07G001400, Manes.03G180800, Manes.07G120100, Manes.13G085200,
Manes.07G065200, Manes.01G176000, Manes.12G065900, Manes.15G000200, Manes.02G001700, Manes.13G123700, Manes.05G173900, Manes.12G004700, Manes.01G073000, Manes.11G040100, Manes.05G185800, Manes.12G103400, Manes.17G048400, Manes.17G109100, Manes.04G133500, Manes.13G145200, Manes.09G116600, Manes.09G045600, Manes.03G110800, Manes.05G098900, Manes.01G082500, Manes.18G081200, Manes.14G089300, Manes.18G141700, Manes.02G118100,
Manes.08G024100, Manes.15G028200, Manes.09G032500, Manes.01G061500, Manes.12G123600, Manes.11G072800, Manes.15G019800, Manes.14G136900, Manes.15G162000, Manes.01G057700, Manes.04G076400, Manes.11G041300, Manes.14G116800, Manes.16G080500, Manes.11G150800, Manes.07G011300, Manes.04G147800, Manes.04G006800, Manes.06G121300, Manes.07G093500, Manes.13G068200, Manes.03G006800, Manes.02G139300, Manes.15G091000, Manes.S044000,
Manes.S076100, Manes.17G082400, Manes.S013700, Manes.13G085000, Manes.09G032600, Manes.14G044900, Manes.06G089900, Manes.15G142100, Manes.13G135500, Manes.03G133900, Manes.02G211000, Manes.18G046800, Manes.08G115200

Targets with a motif in a conserved element (400):
Manes.01G108000 Manes.03G139600 Manes.09G009600 Manes.02G139700 Manes.11G006200 Manes.16G060000 Manes.14G141900 Manes.14G095900 Manes.13G103000 Manes.08G120400 Manes.06G080900 Manes.09G119400 Manes.13G146600 Manes.15G113700 Manes.S046100 Manes.18G069600 Manes.11G075200 Manes.09G104200 Manes.18G053700 Manes.01G217200 Manes.05G101300 Manes.01G246500 Manes.17G113100 Manes.04G083200 Manes.13G134400
Manes.14G073700 Manes.15G160100 Manes.06G135900 Manes.13G146700 Manes.07G118000 Manes.05G008300 Manes.11G120400 Manes.16G045100 Manes.14G033600 Manes.05G161100 Manes.14G116000 Manes.11G057600 Manes.08G087000 Manes.16G042000 Manes.15G046100 Manes.12G158300 Manes.11G038300 Manes.11G152500 Manes.11G089300 Manes.18G080000 Manes.S011000 Manes.10G037400 Manes.14G134200 Manes.11G017900 Manes.08G143800
Manes.10G030200 Manes.05G081800 Manes.12G021400 Manes.06G069700 Manes.S060400 Manes.01G022100 Manes.07G051700 Manes.09G100000 Manes.09G074700 Manes.S051000 Manes.06G051600 Manes.08G080400 Manes.08G051800 Manes.13G140400 Manes.01G132700 Manes.05G034200 Manes.S058700 Manes.08G141500 Manes.07G100700 Manes.18G018400 Manes.09G180100 Manes.01G113400 Manes.15G070400 Manes.15G174800 Manes.01G251600
Manes.13G026900 Manes.02G034300 Manes.01G081400 Manes.14G135300 Manes.10G106600 Manes.15G069900 Manes.15G027800 Manes.03G070300 Manes.03G050300 Manes.11G026000 Manes.06G048000 Manes.14G095100 Manes.16G127700 Manes.09G063900 Manes.03G055400 Manes.04G015600 Manes.11G076400 Manes.08G019800 Manes.05G136400 Manes.08G091900 Manes.06G079600 Manes.13G068500 Manes.13G042800 Manes.04G053100 Manes.16G034200
Manes.01G179000 Manes.12G000100 Manes.01G264100 Manes.09G185100 Manes.14G170900 Manes.02G016400 Manes.05G125600 Manes.02G009000 Manes.05G007500 Manes.02G153600 Manes.18G051600 Manes.05G018600 Manes.14G070900 Manes.05G041000 Manes.13G043300 Manes.S098800 Manes.09G182600 Manes.17G058500 Manes.07G005800 Manes.07G072500 Manes.07G039900 Manes.04G090500 Manes.S023800 Manes.10G087000 Manes.15G020900
Manes.12G097600 Manes.13G001800 Manes.11G137600 Manes.05G033100 Manes.14G072400 Manes.15G040500 Manes.08G140600 Manes.07G131900 Manes.S009200 Manes.11G120300 Manes.16G034800 Manes.14G161100 Manes.01G001000 Manes.11G114700 Manes.01G244300 Manes.12G126300 Manes.13G097000 Manes.09G112400 Manes.18G115000 Manes.07G071500 Manes.06G038600 Manes.12G086200 Manes.12G158100 Manes.01G170700 Manes.06G074700
Manes.08G173800 Manes.13G138600 Manes.10G025600 Manes.06G177200 Manes.11G081700 Manes.S073200 Manes.03G156200 Manes.14G077200 Manes.04G138600 Manes.14G014100 Manes.S020800 Manes.14G151300 Manes.12G114200 Manes.01G226200 Manes.18G038400 Manes.13G038000 Manes.08G008700 Manes.07G136600 Manes.02G180600 Manes.18G091700 Manes.05G168700 Manes.01G141500 Manes.03G009100 Manes.10G049100 Manes.07G017600
Manes.12G142200 Manes.02G158100 Manes.16G120400 Manes.15G147700 Manes.06G174100 Manes.02G091900 Manes.13G108000 Manes.10G046000 Manes.12G129700 Manes.03G144200 Manes.07G081700 Manes.11G002300 Manes.17G062400 Manes.13G090800 Manes.12G089000 Manes.02G117500 Manes.02G188200 Manes.08G072800 Manes.17G067800 Manes.05G035700 Manes.14G040200 Manes.03G085400 Manes.S024100 Manes.03G003000 Manes.14G100300
Manes.07G122700 Manes.14G092700 Manes.03G072600 Manes.05G142800 Manes.11G002200 Manes.04G152800 Manes.06G007300 Manes.05G134300 Manes.08G174400 Manes.S079700 Manes.03G139800 Manes.S060000 Manes.05G174800 Manes.17G108600 Manes.01G256600 Manes.15G150800 Manes.10G060100 Manes.06G022300 Manes.03G028900 Manes.08G069900 Manes.13G111600 Manes.03G015500 Manes.12G116700 Manes.18G016800 Manes.07G028800
Manes.01G180900 Manes.05G012100 Manes.12G016500 Manes.15G160700 Manes.03G109900 Manes.12G110600 Manes.17G060500 Manes.14G166800 Manes.01G215300 Manes.S024200 Manes.01G011400 Manes.15G168200 Manes.13G041000 Manes.06G075900 Manes.13G132100 Manes.10G143200 Manes.06G105800 Manes.15G192800 Manes.14G142100 Manes.10G125600 Manes.13G039800 Manes.03G013900 Manes.03G152900 Manes.11G016000 Manes.09G105600
Manes.03G187700 Manes.09G019400 Manes.03G158300 Manes.09G139200 Manes.07G039700 Manes.02G043200 Manes.03G114300 Manes.01G208100 Manes.16G072700 Manes.13G020100 Manes.06G130400 Manes.02G051000 Manes.05G104400 Manes.18G048300 Manes.01G255000 Manes.S085400 Manes.01G242200 Manes.10G041100 Manes.04G083100 Manes.02G069800 Manes.09G114600 Manes.11G077600 Manes.01G265000 Manes.15G186000 Manes.16G006700
Manes.14G002300 Manes.03G108800 Manes.15G044400 Manes.16G116900 Manes.06G118500 Manes.09G100200 Manes.15G190400 Manes.01G156100 Manes.14G058400 Manes.17G021100 Manes.17G010000 Manes.06G172000 Manes.03G016000 Manes.08G081600 Manes.01G044800 Manes.02G213800 Manes.01G025900 Manes.08G164100 Manes.14G145100 Manes.14G143300 Manes.15G119600 Manes.10G136100 Manes.10G104000 Manes.18G059900 Manes.10G109300
Manes.17G102300 Manes.01G218500 Manes.17G012200 Manes.14G151200 Manes.14G072000 Manes.09G089100 Manes.01G074400 Manes.15G173800 Manes.06G078000 Manes.S099700 Manes.07G130100 Manes.S046600 Manes.03G152400 Manes.11G015600 Manes.02G062300 Manes.17G007200 Manes.10G100100 Manes.09G162800 Manes.04G085200 Manes.10G043500 Manes.16G050200 Manes.S004600 Manes.12G044400 Manes.16G134800 Manes.04G140100
Manes.01G179500 Manes.03G122600 Manes.13G130300 Manes.13G047100 Manes.05G197800 Manes.11G142500 Manes.04G076800 Manes.13G108700 Manes.14G159300 Manes.09G064000 Manes.12G158200 Manes.03G072000 Manes.02G179200 Manes.05G050500 Manes.03G136700 Manes.01G256900 Manes.05G180500 Manes.12G114100 Manes.01G014500 Manes.S044500 Manes.18G049800 Manes.08G045300 Manes.13G115000 Manes.05G035600 Manes.16G126200
Manes.04G152700 Manes.11G137200 Manes.03G027600 Manes.05G156800 Manes.S022900 Manes.01G242000 Manes.08G024300 Manes.09G008400 Manes.07G121900 Manes.02G016600 Manes.11G015300 Manes.04G023600 Manes.08G072100 Manes.S012700 Manes.14G050000 Manes.03G056300 Manes.15G046200 Manes.03G030600 Manes.01G127700 Manes.13G045200 Manes.11G150200 Manes.14G030600 Manes.01G256300 Manes.01G067300 Manes.05G150100
Manes.03G064100 Manes.08G097500 Manes.02G046300 Manes.04G035000 Manes.01G170300 Manes.05G102800 Manes.13G047200 Manes.09G031300 Manes.08G056000 Manes.03G046000 Manes.13G141500 Manes.16G096000 Manes.14G157400 Manes.01G090900 Manes.15G036200 Manes.S070600 Manes.14G028200 Manes.05G147400 Manes.01G048600 Manes.01G268800 Manes.05G052000 Manes.02G157600 Manes.S024300 Manes.10G086800 Manes.04G103700

Regulon: Manes.07G041300 targets
